Organism: Halorubrum kocurii JCM 14978. Proteins placed by automatic annotation (unreviewed entries).

Sub-pathway: menaquinol from 1,4-dihydroxy-2-naphthoate
Step 1 of 2: 1,4-dihydroxy-2-naphthoate polyprenyltransferase (EC 2.5.1.74). Genes: menA (C468_17394, M0NHA1)
  an all-trans-polyprenyl diphosphate + 1,4-dihydroxy-2-naphthoate + H(+) = a 2-demethylmenaquinol + CO2 + diphosphate [RHEA:26478]

Not placed at a step:
Member: o-succinylbenzoate synthase (EC 4.2.1.113). Genes: menC (C468_17389, M0NG44)
  (1R,6R)-6-hydroxy-2-succinyl-cyclohexa-2,4-diene-1-carboxylate = 2-succinylbenzoate + H2O [RHEA:10196]
Member: 2-succinyl-5-enolpyruvyl-6-hydroxy-3-cyclohexene-1-carboxylic-acid synthase (EC 2.2.1.9). Genes: menD (C468_14947, M0NP55)
  isochorismate + 2-oxoglutarate + H(+) = 5-enolpyruvoyl-6-hydroxy-2-succinyl-cyclohex-3-ene-1-carboxylate + CO2 [RHEA:25593]
Member: 1,4-dihydroxy-2-naphthoyl-CoA synthase (EC 4.1.3.36). Genes: menB (C468_06443, M0P7T1)
  2-succinylbenzoyl-CoA + H(+) = 1,4-dihydroxy-2-naphthoyl-CoA + H2O [RHEA:26562]

Pathway: menaquinone biosynthesis (quinol/quinone metabolism) in Halorubrum kocurii JCM 14978.
